Organism: Rodentibacter mrazii. Proteins placed by automatic annotation (unreviewed entries).

Member: glycerol-3-phosphate dehydrogenase [NAD(P)(+)] (EC 1.1.1.94); glycerol-3-phosphate dehydrogenase (NAD(+)) (EC 1.1.1.8). Genes: gpsA (BKK47_05720, A0A1V3IG71)
  sn-glycerol 3-phosphate + NAD(+) = dihydroxyacetone phosphate + NADH + H(+) [RHEA:11092]
  sn-glycerol 3-phosphate + NADP(+) = dihydroxyacetone phosphate + NADPH + H(+) [RHEA:11096]

Pathway: glycerophospholipid metabolism (membrane lipid metabolism) in Rodentibacter mrazii.
